Pathway: Galactose metabolism - Strigops habroptila (Kakapo)
KEGG pathway shab00052
Organism: Strigops habroptila (Kakapo) (Eukaryotes > Animals > Birds > Psittaciformes)
Genes are placed on KEGG's reference pathway by orthology. The organism may not use every step.
Class: Metabolism > Carbohydrate metabolism

Galactose degradation, Leloir pathway, galactose => alpha-D-glucose-1P (module M00632, complete in this genome):
(1) D-Galactose <=> alpha-D-Galactose (R10619, EC 5.1.3.3). Catalysed by aldose 1-epimerase: GALM (115609929).
(2) alpha-D-Galactose => alpha-D-Galactose 1-phosphate. ATP + alpha-D-Galactose <=> ADP + alpha-D-Galactose 1-phosphate (R01092, EC 2.7.1.6). Catalysed by galactokinase: GALK1 (115616546).
(3) alpha-D-Galactose 1-phosphate + UDP-glucose <=> UDP-alpha-D-galactose + D-Glucose 1-phosphate. UDP-glucose + alpha-D-Galactose 1-phosphate <=> D-Glucose 1-phosphate + UDP-alpha-D-galactose (R00955, EC 2.7.7.12). Catalysed by UDPglucose--hexose-1-phosphate uridylyltransferase: GALT (115619522).
(4) UDP-alpha-D-galactose <=> UDP-glucose. UDP-glucose <=> UDP-alpha-D-galactose (R00291, EC 5.1.3.2). Catalysed by UDP-glucose 4-epimerase: GALE (115616138).

Further reactions:
D-Galactose <=> Galactitol. D-Galactose + NADH + H+ <=> Galactitol + NAD+ (R01093, EC 1.1.1.21). Catalysed by aldehyde reductase: 115605754, 115605755, 115605759.
D-Tagatose 6-phosphate <=> D-Tagatose 1,6-bisphosphate. D-Tagatose 6-phosphate + ATP <=> D-Tagatose 1,6-bisphosphate + ADP (R03236, EC 2.7.1.11). Catalysed by 6-phosphofructokinase 1: PFKP (115605290), PFKL (115611319), PFKM (115618613).
D-Tagatose 6-phosphate <=> D-Tagatose 1,6-bisphosphate. CTP + D-Tagatose 6-phosphate <=> CDP + D-Tagatose 1,6-bisphosphate (R03237, EC 2.7.1.11). Catalysed by 6-phosphofructokinase 1: PFKP, PFKL, PFKM.
D-Tagatose 6-phosphate <=> D-Tagatose 1,6-bisphosphate. UTP + D-Tagatose 6-phosphate <=> UDP + D-Tagatose 1,6-bisphosphate (R03238, EC 2.7.1.11). Catalysed by 6-phosphofructokinase 1: PFKP, PFKL, PFKM.
D-Tagatose 6-phosphate <=> D-Tagatose 1,6-bisphosphate. ITP + D-Tagatose 6-phosphate <=> IDP + D-Tagatose 1,6-bisphosphate (R03239, EC 2.7.1.11). Catalysed by 6-phosphofructokinase 1: PFKP, PFKL, PFKM.
D-Galactose <=> Galactitol. D-Galactose + NADPH + H+ <=> Galactitol + NADP+ (R01095, EC 1.1.1.21). Catalysed by aldehyde reductase: 115605754, 115605755, 115605759.
UDP-alpha-D-galactose => Lactose. UDP-alpha-D-galactose + D-Glucose <=> UDP + Lactose (R00503, EC 2.4.1.22). Catalysed by beta-1,4-galactosyltransferase 1: B4GALT1 (115600665); beta-1,4-galactosyltransferase 2: B4GALT2 (115611895).
Lactose => alpha-D-Glucose + D-Galactose. Lactose + H2O <=> alpha-D-Glucose + D-Galactose (R01678, EC 3.2.1.108, 3.2.1.23). Catalysed by lactase-phlorizin hydrolase: LCT (115608691); beta-galactosidase: GLB1 (115619925).
alpha-D-Glucose <=> alpha-D-Glucose 6-phosphate. ATP + alpha-D-Glucose <=> ADP + alpha-D-Glucose 6-phosphate (R01786, EC 2.7.1.1, 2.7.1.2). Catalysed by hexokinase: 115618370, 115608335, 115608733, HK3 (115615583); glucokinase: GCK (115618479).
alpha-D-Glucose 6-phosphate <=> alpha-D-Glucose. alpha-D-Glucose 6-phosphate + H2O <=> alpha-D-Glucose + Orthophosphate (R01788, EC 3.1.3.9). Catalysed by glucose-6-phosphatase: G6PC1 (115617678), G6PC3 (115617792), G6PC2 (115608126).
alpha-D-Galactosyl-(1->3)-1D-myo-inositol <=> D-Galactose + myo-Inositol. alpha-D-Galactosyl-(1->3)-1D-myo-inositol + H2O <=> myo-Inositol + D-Galactose (R01194, EC 3.2.1.22). Catalysed by alpha-galactosidase: GLA (115612608).
Raffinose => Sucrose. Raffinose + H2O <=> D-Galactose + Sucrose (R01103, EC 3.2.1.22). Catalysed by alpha-galactosidase: GLA.
Sucrose => D-Glucose + D-Fructose. Sucrose + H2O <=> D-Fructose + D-Glucose (R00801, EC 3.2.1.20). Catalysed by alpha-glucosidase: 115604806; maltase-glucoamylase: 115612026; lysosomal alpha-glucosidase: GAA (115616551), 115606194; neutral alpha-glucosidase C: GANC (115606492).
Melibiose => D-Galactose + D-Glucose. Melibiose + H2O <=> D-Galactose + D-Glucose (R01101, EC 3.2.1.22). Catalysed by alpha-galactosidase: GLA.
Stachyose => D-Galactose + Raffinose. Stachyose + H2O <=> Raffinose + D-Galactose (R03634, EC 3.2.1.22). Catalysed by alpha-galactosidase: GLA.
D-Gal alpha 1->6D-Gal alpha 1->6D-Glucose => Melibiose + D-Galactose. D-Gal alpha 1->6D-Gal alpha 1->6D-Glucose + H2O <=> D-Galactose + Melibiose (R05549, EC 3.2.1.22). Catalysed by alpha-galactosidase: GLA.
D-Glucose 1-phosphate <=> UDP-glucose. UTP + D-Glucose 1-phosphate <=> Diphosphate + UDP-glucose (R00289, EC 2.7.7.9). Catalysed by UTP--glucose-1-phosphate uridylyltransferase: UGP2 (115609218).
D-Glucose 1-phosphate <=> alpha-D-Glucose 6-phosphate (R00959, EC 5.4.2.2). Catalysed by phosphoglucomutase: PGM1 (115611394); phosphoglucomutase / phosphopentomutase: PGM2 (115610701).
3-beta-D-Galactosyl-sn-glycerol <=> Glycerol + D-Galactose. 3-beta-D-Galactosyl-sn-glycerol + H2O <=> D-Galactose + Glycerol (R01104, EC 3.2.1.22). Catalysed by alpha-galactosidase: GLA.
Epimelibiose <=> D-Mannose + D-Galactose. Epimelibiose + H2O <=> D-Mannose + D-Galactose (R01329, EC 3.2.1.22). Catalysed by alpha-galactosidase: GLA.
Melibiitol <=> D-Sorbitol + D-Galactose. Melibiitol + H2O <=> D-Sorbitol + D-Galactose (R02926, EC 3.2.1.22). Catalysed by alpha-galactosidase: GLA.

Compounds on the reference map, across all species:
UDP-glucose; D-Glucose; UDP-alpha-D-galactose; D-Fructose 6-phosphate; Sucrose; D-Fructose; D-Glucose 1-phosphate; Glycerone phosphate; Glycerol; D-Glyceraldehyde 3-phosphate; D-Galactose; myo-Inositol; D-Mannose; Lactose; alpha-D-Glucose; alpha-D-Galactose 1-phosphate; Raffinose; D-Glyceraldehyde; alpha-D-Glucose 6-phosphate; D-Sorbitol; D-Tagatose; D-Galactonate; alpha-D-Galactose; D-Tagatose 6-phosphate; D-Galactose 6-phosphate; N-Acetyl-D-galactosamine; 2-Dehydro-3-deoxy-D-galactonate; alpha-D-Galactosyl-(1->3)-1D-myo-inositol; 2-Dehydro-3-deoxy-6-phospho-D-galactonate; Stachyose; Galactitol; D-Galactosamine; D-Galactono-1,5-lactone; D-Galactono-1,4-lactone; UDP-alpha-D-galactofuranose; D-Tagatose 1,6-bisphosphate; Lactose 6'-phosphate; Melibiitol; Epimelibiose; 3-beta-D-Galactosyl-sn-glycerol; Melibiose; D-Gal alpha 1->6D-Gal alpha 1->6D-Glucose; Galactan; Galactitol 1-phosphate; N-Acetyl-D-galactosamine 6-phosphate; D-Galactosamine 6-phosphate

Modules complete in this genome:
Galactose degradation, Leloir pathway, galactose => alpha-D-glucose-1P (M00632)
UDP-Gal biosynthesis, Gal => UDP-Gal (M00554)

Related pathways:
Glycolysis / Gluconeogenesis; Pentose phosphate pathway; Pentose and glucuronate interconversions; Fructose and mannose metabolism; Amino sugar and nucleotide sugar metabolism
